# T cell receptor signaling pathway - Camelus dromedarius (Arabian camel)
KEGG pathway cdk04660
Organism: Camelus dromedarius (Arabian camel) (Eukaryotes > Animals > Mammals > Artiodactyla)
Derived from the reference map by orthology, which does not show that the pathway is active here.
Class: Organismal Systems > Immune system

Activation of T lymphocytes is a key event for an efficient response of the immune system. It requires the involvement of the T-cell receptor (TCR) as well as costimulatory molecules such as CD28. Engagement of these receptors through the interaction with a foreign antigen associated with major histocompatibility complex molecules and CD28 counter-receptors B7.1/B7.2, respectively, results in a series of signaling cascades. These cascades comprise an array of protein-tyrosine kinases, phosphatases, GTP-binding proteins and adaptor proteins that regulate generic and specialised functions, leading to T-cell proliferation, cytokine production and differentiation into effector cells.

[Interactions and regulation (reference wiring, genes placed by orthology)]
- PTPRC activates LCK and FYN by dephosphorylation.
- FYN activates LCK and 105099801 [ZAP70] by phosphorylation.
- LCK activates 105099801 [ZAP70] by phosphorylation.
- 105099801 [ZAP70] binds CD247 and DLG1.
- 105099801 [ZAP70] activates MAPK13 group (MAPK13, MAPK14, MAPK11, MAPK12), LAT and LCP2 by phosphorylation.
- CD247 binds FYN (phosphorylation).
- DLG1 binds MAPK13 group.
- MAPK13 group indirectly activates NFATC2/NFATC1/NFATC3.
- NFATC2/NFATC1/NFATC3 induces expression of IL2, IL4, IL5, IL10, IFNG, CSF2, TNF and CDK4.
- LAT binds GRAP2.
- GRAP2 binds LCP2.
- CD4/CD8A/CD8B binds LCK.
- CD3E binds FYN (phosphorylation).
- CBLB inhibits LCK and FYN by ubiquitination.
- CBLB inhibits 105099801 [ZAP70] by ubiquitination.
- NCK1/NCK2 binds LCP2.
- NCK1/NCK2 activates PAK1 group (PAK1, PAK2, PAK3, PAK4, PAK5, PAK6) by phosphorylation.
- GRB2 binds LAT.
- GRB2 activates SOS2/SOS1.
- SOS2/SOS1 activates RASGRP1.
- RASGRP1 activates HRAS/KRAS/NRAS.
- HRAS/KRAS/NRAS acts indirectly on FOS/JUN.
- HRAS/KRAS/NRAS activates RAF1.
- RAF1 activates MAP2K1/MAP2K2 by phosphorylation.
- MAP2K1/MAP2K2 activates MAPK1/MAPK3 by phosphorylation.
- MAPK1/MAPK3 activates FOS/JUN by phosphorylation.
- FOS/JUN induces expression of IL2, IL4, IL5, IL10, IFNG, CSF2, TNF and CDK4.
- ITK/TEC binds LCP2.
- ITK/TEC activates VAV3/VAV2/VAV1 and PLCG1 by phosphorylation.
- VAV3/VAV2/VAV1 binds LCP2.
- VAV3/VAV2/VAV1 activates CDC42/RHOA.
- PLCG1 binds LCP2 and LAT.
- PLCG1 is linked to PRKCQ and RASGRP1 via Diacylglycerol.
- PLCG1 activates D-myo-Inositol 1,4,5-trisphosphate.
- PRKCQ activates MAP3K7.
- PRKCQ activates CARD11 by phosphorylation.
- MAP3K7 activates IKBKB by phosphorylation.
- IKBKB phosphorylates NFKBIB/NFKBIA/NFKBIE.
- NFKBIB/NFKBIA/NFKBIE dissociates from NFKB1/RELA.
- NFKB1/RELA induces expression of IL2, IL4, IL5, IL10, IFNG, CSF2, TNF and CDK4.
- Calcium cation activates PPP3CC group (PPP3CC, PPP3CB, PPP3CA, PPP3R2, PPP3R1).
- PPP3CC group activates NFATC2/NFATC1/NFATC3 by dephosphorylation.
- PTPN6/PTPN11/105105612 [PTPN11] binds PDCD1 and CTLA4.
- PTPN6/PTPN11/105105612 [PTPN11] inhibits 105099801 [ZAP70], CD247 and PIK3CB group (PIK3CB, PIK3CD, PIK3CA, PIK3R1, PIK3R2, PIK3R3) by dephosphorylation.
- PDCD1 activates PPP2CA group (PPP2CA, PPP2CB, PPP2R1B, PPP2R1A, PPP2R2C, PPP2R2A, PPP2R2B, PPP2R3A, PPP2R3B, PPP2R3C, PPP2R5D, PPP2R5E, PPP2R5B, PPP2R5C, PPP2R5A).
- PPP2CA group inhibits AKT3/AKT1/AKT2 by dephosphorylation.
- AKT3/AKT1/AKT2 inhibits GSK3B by phosphorylation.
- AKT3/AKT1/AKT2 activates MAP3K8 by phosphorylation.
- MAP3K8 activates MAP3K14 by phosphorylation.
- MAP3K14 activates the complex of IKBKB + IKBKG + CHUK by phosphorylation.
- GSK3B inhibits NFATC2/NFATC1/NFATC3 by phosphorylation.
- PIK3CB group is linked to AKT3/AKT1/AKT2 via Phosphatidylinositol-3,4,5-trisphosphate.
- PIK3CB group is linked to PDPK1 (relation type not given).
- PDPK1 activates AKT3/AKT1/AKT2 by phosphorylation.
- BCL10 binds MAP3K7.
- The complex of MALT1 + BCL10 + CARD11 activates IKBKG by ubiquitination.
- MAP2K7 activates MAP3K7 and MAPK10/MAPK8/MAPK9 by phosphorylation.
- MAPK10/MAPK8/MAPK9 activates FOS/JUN by phosphorylation.
- ICOS activates CD40LG and PIK3CB group.
- CD28 activates GRB2 and PIK3CB group.

[Genes]
- CD3D (105090171): T-cell surface glycoprotein CD3 delta chain [K06450]
- CD3E (105090174): T-cell surface glycoprotein CD3 epsilon chain [K06451]
- CD3G (105090170): T-cell surface glycoprotein CD3 gamma chain isoform X1 [K06452]
- CD247 (105092725): T-cell surface glycoprotein CD3 zeta chain isoform X1 [K06453]
- CD4 (105098206): LOW QUALITY PROTEIN: T-cell surface glycoprotein CD4 [K06454]
- CD8A (105104175): T-cell surface glycoprotein CD8 alpha chain [K06458]
- CD8B (105104194): T-cell surface glycoprotein CD8 beta chain [K06459]
- PTPRC (105090828): receptor-type tyrosine-protein phosphatase C isoform X1 [K06478; EC 3.1.3.48]
- LCK (105085793): tyrosine-protein kinase Lck isoform X1 [K05856; EC 2.7.10.2]
- FYN (105099211): tyrosine-protein kinase Fyn isoform X3 [K05703; EC 2.7.10.2]
- 105099801: tyrosine-protein kinase ZAP-70 isoform X1 [K07360; EC 2.7.10.2]
- LCP2 (105089386): lymphocyte cytosolic protein 2 isoform X1 [K07361]
- LAT (105102785): linker for activation of T-cells family member 1 isoform X1 [K07362]
- ITK (105095141): tyrosine-protein kinase ITK/TSK [K07363; EC 2.7.10.2]
- TEC (105099938): tyrosine-protein kinase Tec isoform X2 [K07364; EC 2.7.10.2]
- NCK1 (105085277): cytoplasmic protein NCK1 isoform X1 [K07365]
- NCK2 (105099095): LOW QUALITY PROTEIN: cytoplasmic protein NCK2 [K19862]
- VAV3 (105085620): guanine nucleotide exchange factor VAV3 isoform X1 [K05730]
- VAV2 (105102810): LOW QUALITY PROTEIN: guanine nucleotide exchange factor VAV2 [K05730]
- VAV1 (105087660): proto-oncogene vav [K05730]
- GRAP2 (105091925): GRB2-related adapter protein 2 isoform X1 [K07366]
- GRB2 (105104642): growth factor receptor-bound protein 2 [K04364]
- PAK1 (105097456): serine/threonine-protein kinase PAK 1 [K04409; EC 2.7.11.1]
- PAK2 (105101281): serine/threonine-protein kinase PAK 2 [K04410; EC 2.7.11.1]
- PAK3 (105102082): serine/threonine-protein kinase PAK 3 isoform X1 [K05733; EC 2.7.11.1]
- PAK4 (105093311): serine/threonine-protein kinase PAK 4 [K05734; EC 2.7.11.1]
- PAK5 (105101260): serine/threonine-protein kinase PAK 5 [K05736; EC 2.7.11.1]
- PAK6 (105096888): serine/threonine-protein kinase PAK 6 isoform X1 [K05735; EC 2.7.11.1]
- RHOA (105087723): transforming protein RhoA [K04513]
- CDC42 (105088868): cell division control protein 42 homolog isoform X1 [K04393]
- DLG1 (105101276): disks large homolog 1 isoform X1 [K12076]
- MAPK13 (105101337): mitogen-activated protein kinase 13 isoform X2 [K04441; EC 2.7.11.24]
- MAPK14 (105101338): mitogen-activated protein kinase 14 isoform X1 [K04441; EC 2.7.11.24]
- MAPK11 (105090355): mitogen-activated protein kinase 11 [K04441; EC 2.7.11.24]
- MAPK12 (105090356): mitogen-activated protein kinase 12 isoform X1 [K04441; EC 2.7.11.24]
- PLCG1 (105085024): 1-phosphatidylinositol 4,5-bisphosphate phosphodiesterase gamma-1 isoform X1 [K01116; EC 3.1.4.11]
- PPP3CC (105102643): serine/threonine-protein phosphatase 2B catalytic subunit gamma isoform isoform X1 [K04348; EC 3.1.3.16]
- PPP3CB (105092463): serine/threonine-protein phosphatase 2B catalytic subunit beta isoform isoform X1 [K04348; EC 3.1.3.16]
- PPP3CA (105089593): serine/threonine-protein phosphatase 2B catalytic subunit alpha isoform isoform X1 [K04348; EC 3.1.3.16]
- PPP3R2 (116152568): calcineurin subunit B type 2 [K06268]
- PPP3R1 (116157512): calcineurin subunit B type 1 [K06268]
- NFATC1 (105103850): LOW QUALITY PROTEIN: nuclear factor of activated T-cells, cytoplasmic 1 [K04446]
- NFATC2 (105105081): nuclear factor of activated T-cells, cytoplasmic 2 isoform X4 [K17332]
- NFATC3 (105088479): nuclear factor of activated T-cells, cytoplasmic 3 isoform X1 [K17333]
- SOS2 (105091467): LOW QUALITY PROTEIN: son of sevenless homolog 2 [K03099]
- SOS1 (105103654): son of sevenless homolog 1 isoform X1 [K03099]
- RASGRP1 (105096898): RAS guanyl-releasing protein 1 [K04350]
- HRAS (105105427): GTPase HRas isoform X1 [K02833]
- KRAS (105100066): GTPase KRas isoform X1 [K07827]
- NRAS (105089630): GTPase NRas [K07828]
- RAF1 (105093099): RAF proto-oncogene serine/threonine-protein kinase isoform X1 [K04366; EC 2.7.11.1]
- MAP2K1 (105093267): dual specificity mitogen-activated protein kinase kinase 1 [K04368; EC 2.7.12.2]
- MAP2K2 (105105302): dual specificity mitogen-activated protein kinase kinase 2 isoform X1 [K04369; EC 2.7.12.2]
- MAPK1 (105095214): mitogen-activated protein kinase 1 [K04371; EC 2.7.11.24]
- MAPK3 (105102769): mitogen-activated protein kinase 3 [K04371; EC 2.7.11.24]
- FOS (105086086): proto-oncogene c-Fos [K04379]
- JUN (105092850): LOW QUALITY PROTEIN: transcription factor AP-1 [K04448]
- PRKCQ (105091352): protein kinase C theta type isoform X2 [K18052; EC 2.7.11.13]
- CARD11 (105085885): caspase recruitment domain-containing protein 11 [K07367]
- BCL10 (105095053): B-cell lymphoma/leukemia 10 [K07368]
- MALT1 (105088984): mucosa-associated lymphoid tissue lymphoma translocation protein 1 isoform X1 [K07369; EC 3.4.22.-]
- MAP3K7 (105095522): mitogen-activated protein kinase kinase kinase 7 isoform X1 [K04427; EC 2.7.11.25]
- MAP2K7 (105087572): dual specificity mitogen-activated protein kinase kinase 7 isoform X1 [K04431; EC 2.7.12.2]
- MAPK10 (105091591): mitogen-activated protein kinase 10 isoform X4 [K04440; EC 2.7.11.24]
- MAPK8 (105094659): mitogen-activated protein kinase 8 isoform X1 [K04440; EC 2.7.11.24]
- MAPK9 (105100625): mitogen-activated protein kinase 9 isoform X1 [K04440; EC 2.7.11.24]
- CHUK (105084316): inhibitor of nuclear factor kappa-B kinase subunit alpha isoform X1 [K04467; EC 2.7.11.10]
- IKBKB (105086448): inhibitor of nuclear factor kappa-B kinase subunit beta [K07209; EC 2.7.11.10]
- IKBKG (105106603): NF-kappa-B essential modulator isoform X1 [K07210]
- NFKB1 (105089560): nuclear factor NF-kappa-B p105 subunit isoform X1 [K02580]
- RELA (105102595): transcription factor p65 isoform X1 [K04735]
- NFKBIA (105092140): NF-kappa-B inhibitor alpha [K04734]
- NFKBIB (105093305): NF-kappa-B inhibitor beta [K02581]
- NFKBIE (105088640): NF-kappa-B inhibitor epsilon [K05872]
- CD28 (105098982): T-cell-specific surface glycoprotein CD28 [K06470]
- ICOS (105098987): inducible T-cell costimulator [K06713]
- CD40LG (105101647): CD40 ligand [K03161]
- PIK3R1 (105084758): phosphatidylinositol 3-kinase regulatory subunit alpha isoform X1 [K02649]
- PIK3R2 (105101867): phosphatidylinositol 3-kinase regulatory subunit beta isoform X1 [K02649]
- PIK3R3 (105092913): phosphatidylinositol 3-kinase regulatory subunit gamma isoform X2 [K02649]
- PIK3CB (105086305): phosphatidylinositol 4,5-bisphosphate 3-kinase catalytic subunit beta isoform [K00922; EC 2.7.1.153]
- PIK3CD (105107003): phosphatidylinositol 4,5-bisphosphate 3-kinase catalytic subunit delta isoform [K00922; EC 2.7.1.153]
- PIK3CA (105085928): phosphatidylinositol 4,5-bisphosphate 3-kinase catalytic subunit alpha isoform [K00922; EC 2.7.1.153]
- PDPK1 (105099701): 3-phosphoinositide-dependent protein kinase 1 isoform X2 [K06276; EC 2.7.11.1]
- AKT3 (105099264): RAC-gamma serine/threonine-protein kinase isoform X3 [K04456; EC 2.7.11.1]
- AKT1 (105104845): RAC-alpha serine/threonine-protein kinase isoform X1 [K04456; EC 2.7.11.1]
- AKT2 (105093393): RAC-beta serine/threonine-protein kinase isoform X1 [K04456; EC 2.7.11.1]
- MAP3K8 (105096296): mitogen-activated protein kinase kinase kinase 8 isoform X1 [K04415; EC 2.7.11.25]
- MAP3K14 (105094405): mitogen-activated protein kinase kinase kinase 14 [K04466; EC 2.7.11.25]
- GSK3B (105090321): glycogen synthase kinase-3 beta isoform X1 [K03083; EC 2.7.11.26]
- PDCD1 (105096198): programmed cell death protein 1 isoform X1 [K06744]
- CTLA4 (105098983): cytotoxic T-lymphocyte protein 4 [K06538]
- PTPN6 (105098192): tyrosine-protein phosphatase non-receptor type 6 [K05697; EC 3.1.3.48]
- PTPN11 (105102551): tyrosine-protein phosphatase non-receptor type 11 isoform X3 [K07293; EC 3.1.3.48]
- 105105612: tyrosine-protein phosphatase non-receptor type 11-like [K07293; EC 3.1.3.48]
- PPP2CA (105090279): serine/threonine-protein phosphatase 2A catalytic subunit alpha isoform [K04382; EC 3.1.3.16]
- PPP2CB (105095814): serine/threonine-protein phosphatase 2A catalytic subunit beta isoform [K04382; EC 3.1.3.16]
- PPP2R1B (105094015): serine/threonine-protein phosphatase 2A 65 kDa regulatory subunit A beta isoform isoform X1 [K03456]
- PPP2R1A (105092005): serine/threonine-protein phosphatase 2A 65 kDa regulatory subunit A alpha isoform [K03456]
- PPP2R2C (105085129): protein phosphatase 2, regulatory subunit B, gamma isoform X1 [K04354]
- PPP2R2A (105102343): serine/threonine-protein phosphatase 2A 55 kDa regulatory subunit B alpha isoform isoform X2 [K04354]
- PPP2R2B (105097761): serine/threonine-protein phosphatase 2A 55 kDa regulatory subunit B beta isoform isoform X2 [K04354]
- PPP2R3A (105085282): serine/threonine-protein phosphatase 2A regulatory subunit B'' subunit alpha isoform X3 [K11583]
- PPP2R3B (105103741): serine/threonine-protein phosphatase 2A regulatory subunit B'' subunit beta isoform X1 [K11583]
- PPP2R3C (105094168): serine/threonine-protein phosphatase 2A regulatory subunit B'' subunit gamma isoform X1 [K11583]
- PPP2R5D (105088611): serine/threonine-protein phosphatase 2A 56 kDa regulatory subunit delta isoform [K11584]
- PPP2R5E (105086205): serine/threonine-protein phosphatase 2A 56 kDa regulatory subunit epsilon isoform isoform X1 [K11584]
- PPP2R5B (105102628): serine/threonine-protein phosphatase 2A 56 kDa regulatory subunit beta isoform isoform X1 [K11584]
- PPP2R5C (105105619): serine/threonine-protein phosphatase 2A 56 kDa regulatory subunit gamma isoform isoform X1 [K11584]
- PPP2R5A (105099311): serine/threonine-protein phosphatase 2A 56 kDa regulatory subunit alpha isoform [K11584]
- CBLB (105087708): E3 ubiquitin-protein ligase CBL-B isoform X1 [K22517; EC 2.3.2.27]
- IL2 (105093664): interleukin 2 precursor [K05429]
- IL4 (105090136): interleukin 4 precursor [K05430]
- IL5 (105090101): interleukin-5 [K05428]
- IL10 (105098609): interleukin-10 [K05443]
- IFNG (105101111): interferon gamma [K04687]
- CSF2 (105090018): granulocyte-macrophage colony-stimulating factor [K05427]
- TNF (105087473): tumor necrosis factor [K03156]
- CDK4 (105100330): cyclin-dependent kinase 4 [K02089; EC 2.7.11.22]

[Compounds on the reference map, across all species]
Calcium cation; Diacylglycerol; D-myo-Inositol 1,4,5-trisphosphate; Phosphatidylinositol-3,4,5-trisphosphate

[Related pathways]
- MAPK signaling pathway; Calcium signaling pathway; NF-kappa B signaling pathway; Ubiquitin mediated proteolysis; PI3K-Akt signaling pathway; Cell adhesion molecules; Regulation of actin cytoskeleton
